Organism: Dioscorea dumetorum
Source: MapMan bin assignment (PLAZA 5.0)

Genes assigned to this bin (2):
- DDU689G0359
- DDU776G0033

MapMan bin: Multi-process regulation > circadian clock system > circadian clock regulator (FIO1)
Identifier: 27.1.8
Parent bin: Multi-process regulation > circadian clock system
